Pathway: Lipoic acid metabolism - Lucilia sericata (common green bottle fly)
KEGG pathway lsq00785
Organism: Lucilia sericata (common green bottle fly) (Eukaryotes > Animals > Insects > Diptera)
Derived from the reference map by orthology, which does not show that the pathway is active here.
Class: Metabolism > Metabolism of cofactors and vitamins

Pyruvate oxidation, pyruvate => acetyl-CoA (module M00307, complete in this genome):
(1) Pyruvate + Thiamin diphosphate => 2-(alpha-Hydroxyethyl)thiamine diphosphate. Pyruvate + Thiamin diphosphate <=> 2-(alpha-Hydroxyethyl)thiamine diphosphate + CO2 (R00014, EC 1.2.4.1). Catalysed by pyruvate dehydrogenase E1 component subunit alpha: 119602352, 119602384; pyruvate dehydrogenase E1 component subunit beta: Pdhb (119599555).
(2) 2-(alpha-Hydroxyethyl)thiamine diphosphate + Enzyme N6-(lipoyl)lysine <=> [Dihydrolipoyllysine-residue acetyltransferase] S-acetyldihydrolipoyllysine + Thiamin diphosphate (R03270, EC 1.2.4.1). Catalysed by pyruvate dehydrogenase E1 component subunit alpha: 119602352, 119602384; pyruvate dehydrogenase E1 component subunit beta: Pdhb.
(3) [Dihydrolipoyllysine-residue acetyltransferase] S-acetyldihydrolipoyllysine => Acetyl-CoA + Enzyme N6-(dihydrolipoyl)lysine. Acetyl-CoA + Enzyme N6-(dihydrolipoyl)lysine <=> CoA + [Dihydrolipoyllysine-residue acetyltransferase] S-acetyldihydrolipoyllysine (R02569, EC 2.3.1.12). Catalysed by pyruvate dehydrogenase E2 component (dihydrolipoyllysine-residue acetyltransferase): muc (119603028).
  Alternative to steps 1-3: Pyruvate => Acetyl-CoA. Pyruvate + CoA + NAD+ <=> Acetyl-CoA + CO2 + NADH + H+ (R00209, EC 1.2.1.104). Catalysed by pyruvate dehydrogenase E1 component subunit alpha: 119602352, 119602384; pyruvate dehydrogenase E1 component subunit beta: Pdhb; dihydrolipoyl dehydrogenase: 119612868, 119613453; pyruvate dehydrogenase E2 component (dihydrolipoyllysine-residue acetyltransferase): muc.
(4) Enzyme N6-(dihydrolipoyl)lysine <=> Enzyme N6-(lipoyl)lysine. Enzyme N6-(dihydrolipoyl)lysine + NAD+ <=> Enzyme N6-(lipoyl)lysine + NADH + H+ (R07618, EC 1.8.1.4). Catalysed by dihydrolipoyl dehydrogenase: 119612868, 119613453.

Glycine cleavage system (module M00621, complete in this genome):
(1) Glycine + Lipoylprotein <=> [Protein]-S8-aminomethyldihydrolipoyllysine + CO2 (R03425, EC 1.4.4.2). Catalysed by glycine cleavage system P protein (glycine dehydrogenase): 119616001.
(2) [Protein]-S8-aminomethyldihydrolipoyllysine + Tetrahydrofolate <=> Dihydrolipoylprotein + 5,10-Methylenetetrahydrofolate + Ammonia (R04125, EC 2.1.2.10). Catalysed by glycine cleavage system T protein (aminomethyltransferase): 119608908.
(3) Dihydrolipoylprotein <=> Lipoylprotein. Dihydrolipoylprotein + NAD+ <=> Lipoylprotein + NADH + H+ (R03815, EC 1.8.1.4). Catalysed by dihydrolipoyl dehydrogenase: 119612868, 119613453.
(4) From the substrate of step 2: Glycine + Tetrahydrofolate => Ammonia + 5,10-Methylenetetrahydrofolate. Glycine + Tetrahydrofolate + NAD+ <=> 5,10-Methylenetetrahydrofolate + Ammonia + CO2 + NADH + H+ (R01221, EC 1.4.1.27). Catalysed by glycine cleavage system P protein (glycine dehydrogenase): 119616001; dihydrolipoyl dehydrogenase: 119612868, 119613453; glycine cleavage system T protein (aminomethyltransferase): 119608908; glycine cleavage system H protein: ppl (119602832).

Lipoic acid biosynthesis, animals and bacteria, octanoyl-ACP => dihydrolipoyl-H => dihydrolipoyl-E2 (module M00883, complete in this genome):
(1) Octanoyl-[acp] => [Glycine cleavage system H]-N6-octanoyl-L-lysine. Octanoyl-[acp] + Glycine cleavage system H <=> [Glycine cleavage system H]-N6-octanoyl-L-lysine + Acyl-carrier protein (R12428, EC 2.3.1.181). Catalysed by lipoyl(octanoyl) transferase 2: Lipt2 (119605603).
(2) [Glycine cleavage system H]-N6-octanoyl-L-lysine => Dihydrolipoylprotein. [Glycine cleavage system H]-N6-octanoyl-L-lysine + [Fe-S] cluster scaffold protein carrying a [4Fe-4S]2+ cluster + 2 S-Adenosyl-L-methionine + 2 Reduced [2Fe-2S] ferredoxin + 8 H+ <=> Dihydrolipoylprotein + [Fe-S] cluster scaffold protein + 2 Hydrogen sulfide + 4 Fe2+ + 2 L-Methionine + 2 5'-Deoxyadenosine + 2 Oxidized [2Fe-2S] ferredoxin (R12424, EC 2.8.1.8). Catalysed by lipoyl synthase: Las (119607915).
(3) Dihydrolipoylprotein => Enzyme N6-(dihydrolipoyl)lysine. Dihydrolipoylprotein + Lipoyl-carrier protein E2 <=> Glycine cleavage system H + Enzyme N6-(dihydrolipoyl)lysine (R12432, EC 2.3.1.204). Catalysed by lipoyltransferase 1: Lipt1 (119614358).

Lipoic acid biosynthesis, plants and bacteria, octanoyl-ACP => dihydrolipoyl-E2/H (module M00881, partly present):
(1) Octanoyl-[acp] => [Lipoyl-carrier protein E2]-N6-octanoyl-L-lysine. Octanoyl-[acp] + Lipoyl-carrier protein E2 <=> [Lipoyl-carrier protein E2]-N6-octanoyl-L-lysine + Acyl-carrier protein (R12427, EC 2.3.1.181). Catalysed by lipoyltransferase 1: Lipt1.
(2) [Lipoyl-carrier protein E2]-N6-octanoyl-L-lysine => Enzyme N6-(dihydrolipoyl)lysine. [Lipoyl-carrier protein E2]-N6-octanoyl-L-lysine + [Fe-S] cluster scaffold protein carrying a [4Fe-4S]2+ cluster + 2 S-Adenosyl-L-methionine + 2 Reduced [2Fe-2S] ferredoxin + 8 H+ <=> Enzyme N6-(dihydrolipoyl)lysine + [Fe-S] cluster scaffold protein + 2 Hydrogen sulfide + 4 Fe2+ + 2 L-Methionine + 2 5'-Deoxyadenosine + 2 Oxidized [2Fe-2S] ferredoxin (R12423, EC 2.8.1.8). Catalysed by lipoyl synthase: Las.
(3) From the substrate of step 1: Octanoyl-[acp] => [Glycine cleavage system H]-N6-octanoyl-L-lysine. Reaction R12428 (Lipt2), as in step 1 of module M00883.
(4) [Glycine cleavage system H]-N6-octanoyl-L-lysine => Dihydrolipoylprotein. Reaction R12424 (Las), as in step 2 of module M00883.

Further reactions:
  Links Enzyme N6-(dihydrolipoyl)lysine + 2-Methylpropanoyl-CoA and [Dihydrolipoyllysine-residue (2-methylpropanoyl)transferase] S-(2-methylpropanoyl)dihydrolipoyllysine. 2-Methylpropanoyl-CoA + Enzyme N6-(dihydrolipoyl)lysine <=> CoA + [Dihydrolipoyllysine-residue (2-methylpropanoyl)transferase] S-(2-methylpropanoyl)dihydrolipoyllysine (R02662, EC 2.3.1.168). Catalysed by 2-oxoisovalerate dehydrogenase E2 component (dihydrolipoyl transacylase): Dbct (119605116).
  Links Enzyme N6-(dihydrolipoyl)lysine + (S)-2-Methylbutanoyl-CoA and [Dihydrolipoyllysine-residue (2-methylpropanoyl)transferase] S-(2-methylbutanoyl)dihydrolipoyllysine. (S)-2-Methylbutanoyl-CoA + Enzyme N6-(dihydrolipoyl)lysine <=> CoA + [Dihydrolipoyllysine-residue (2-methylpropanoyl)transferase] S-(2-methylbutanoyl)dihydrolipoyllysine (R03174, EC 2.3.1.168). Catalysed by 2-oxoisovalerate dehydrogenase E2 component (dihydrolipoyl transacylase): Dbct.
  Links Enzyme N6-(dihydrolipoyl)lysine + 3-Methylbutanoyl-CoA and [Dihydrolipoyllysine-residue (2-methylpropanoyl)transferase] S-(3-methylbutanoyl)dihydrolipoyllysine. 3-Methylbutanoyl-CoA + Enzyme N6-(dihydrolipoyl)lysine <=> CoA + [Dihydrolipoyllysine-residue (2-methylpropanoyl)transferase] S-(3-methylbutanoyl)dihydrolipoyllysine (R04097, EC 2.3.1.168). Catalysed by 2-oxoisovalerate dehydrogenase E2 component (dihydrolipoyl transacylase): Dbct.
  2-Oxoglutarate + Thiamin diphosphate => 3-Carboxy-1-hydroxypropyl-ThPP. 2-Oxoglutarate + Thiamin diphosphate <=> 3-Carboxy-1-hydroxypropyl-ThPP + CO2 (R00621, EC 1.2.4.2). Catalysed by 2-oxoglutarate dehydrogenase E1 component: 119611972, 119611973.
  3-Carboxy-1-hydroxypropyl-ThPP + Enzyme N6-(lipoyl)lysine <=> [Dihydrolipoyllysine-residue succinyltransferase] S-succinyldihydrolipoyllysine + Thiamin diphosphate (R03316, EC 1.2.4.2). Catalysed by 2-oxoglutarate dehydrogenase E1 component: 119611972, 119611973.
  Links Thiamin diphosphate + 3-Methyl-2-oxobutanoic acid and 2-Methyl-1-hydroxypropyl-ThPP. 3-Methyl-2-oxobutanoic acid + Thiamin diphosphate <=> 2-Methyl-1-hydroxypropyl-ThPP + CO2 (R07599, EC 1.2.4.4). Catalysed by 2-oxoisovalerate dehydrogenase E1 component subunit alpha: BckdhA (119600342); 2-oxoisovalerate dehydrogenase E1 component subunit beta: BckdhB (119603658).
  Links 2-Methyl-1-hydroxypropyl-ThPP + Enzyme N6-(lipoyl)lysine and Thiamin diphosphate + [Dihydrolipoyllysine-residue (2-methylpropanoyl)transferase] S-(2-methylpropanoyl)dihydrolipoyllysine. 2-Methyl-1-hydroxypropyl-ThPP + Enzyme N6-(lipoyl)lysine <=> [Dihydrolipoyllysine-residue (2-methylpropanoyl)transferase] S-(2-methylpropanoyl)dihydrolipoyllysine + Thiamin diphosphate (R07600, EC 1.2.4.4). Catalysed by 2-oxoisovalerate dehydrogenase E1 component subunit alpha: BckdhA; 2-oxoisovalerate dehydrogenase E1 component subunit beta: BckdhB.
  Links Thiamin diphosphate + 4-Methyl-2-oxopentanoate and 3-Methyl-1-hydroxybutyl-ThPP. 4-Methyl-2-oxopentanoate + Thiamin diphosphate <=> 3-Methyl-1-hydroxybutyl-ThPP + CO2 (R07601, EC 1.2.4.4). Catalysed by 2-oxoisovalerate dehydrogenase E1 component subunit alpha: BckdhA; 2-oxoisovalerate dehydrogenase E1 component subunit beta: BckdhB.
  Links 3-Methyl-1-hydroxybutyl-ThPP + Enzyme N6-(lipoyl)lysine and Thiamin diphosphate + [Dihydrolipoyllysine-residue (2-methylpropanoyl)transferase] S-(3-methylbutanoyl)dihydrolipoyllysine. 3-Methyl-1-hydroxybutyl-ThPP + Enzyme N6-(lipoyl)lysine <=> [Dihydrolipoyllysine-residue (2-methylpropanoyl)transferase] S-(3-methylbutanoyl)dihydrolipoyllysine + Thiamin diphosphate (R07602, EC 1.2.4.4). Catalysed by 2-oxoisovalerate dehydrogenase E1 component subunit alpha: BckdhA; 2-oxoisovalerate dehydrogenase E1 component subunit beta: BckdhB.
  Links Thiamin diphosphate + (S)-3-Methyl-2-oxopentanoic acid and 2-Methyl-1-hydroxybutyl-ThPP. (S)-3-Methyl-2-oxopentanoic acid + Thiamin diphosphate <=> 2-Methyl-1-hydroxybutyl-ThPP + CO2 (R07603, EC 1.2.4.4). Catalysed by 2-oxoisovalerate dehydrogenase E1 component subunit alpha: BckdhA; 2-oxoisovalerate dehydrogenase E1 component subunit beta: BckdhB.
  Links 2-Methyl-1-hydroxybutyl-ThPP + Enzyme N6-(lipoyl)lysine and Thiamin diphosphate + [Dihydrolipoyllysine-residue (2-methylpropanoyl)transferase] S-(2-methylbutanoyl)dihydrolipoyllysine. 2-Methyl-1-hydroxybutyl-ThPP + Enzyme N6-(lipoyl)lysine <=> [Dihydrolipoyllysine-residue (2-methylpropanoyl)transferase] S-(2-methylbutanoyl)dihydrolipoyllysine + Thiamin diphosphate (R07604, EC 1.2.4.4). Catalysed by 2-oxoisovalerate dehydrogenase E1 component subunit alpha: BckdhA; 2-oxoisovalerate dehydrogenase E1 component subunit beta: BckdhB.
  Thiamin diphosphate + 2-Oxoadipate => 4-Carboxy-1-hydroxybutyryl-ThPP. 2-Oxoadipate + Thiamin diphosphate <=> 4-Carboxy-1-hydroxybutyryl-ThPP + CO2 (R13166, EC 1.2.4.-). Catalysed by 2-oxoadipate dehydrogenase E1 component: 119599813.
  4-Carboxy-1-hydroxybutyryl-ThPP + Enzyme N6-(lipoyl)lysine <=> [Dihydrolipoyllysine-residue succinyltransferase] S-glutaryldihydrolipoyllysine + Thiamin diphosphate (R13167, EC 1.2.4.-). Catalysed by 2-oxoadipate dehydrogenase E1 component: 119599813.
  [Dihydrolipoyllysine-residue succinyltransferase] S-glutaryldihydrolipoyllysine => Enzyme N6-(dihydrolipoyl)lysine + Glutaryl-CoA. Glutaryl-CoA + Enzyme N6-(dihydrolipoyl)lysine <=> CoA + [Dihydrolipoyllysine-residue succinyltransferase] S-glutaryldihydrolipoyllysine (R02571, EC 2.3.1.61). Catalysed by 2-oxoglutarate dehydrogenase E2 component (dihydrolipoamide succinyltransferase): 119609020.
  [Dihydrolipoyllysine-residue succinyltransferase] S-succinyldihydrolipoyllysine => Succinyl-CoA + Enzyme N6-(dihydrolipoyl)lysine. Succinyl-CoA + Enzyme N6-(dihydrolipoyl)lysine <=> CoA + [Dihydrolipoyllysine-residue succinyltransferase] S-succinyldihydrolipoyllysine (R02570, EC 2.3.1.61). Catalysed by 2-oxoglutarate dehydrogenase E2 component (dihydrolipoamide succinyltransferase): 119609020.
  Lipoyl-AMP => Enzyme N6-(lipoyl)lysine. Lipoyl-AMP + Lipoyl-carrier protein E2 <=> Enzyme N6-(lipoyl)lysine + AMP (R12450). Catalysed by lipoyltransferase 1: Lipt1.

Modules complete in this genome:
  Glycine cleavage system (M00621)
  Pyruvate oxidation, pyruvate => acetyl-CoA (M00307)
  Lipoic acid biosynthesis, eukaryotes, octanoyl-ACP => dihydrolipoyl-H (M00882)
  Lipoic acid biosynthesis, animals and bacteria, octanoyl-ACP => dihydrolipoyl-H => dihydrolipoyl-E2 (M00883)
